Organism: Vreelandella zhuhanensis. Proteins placed by automatic annotation (unreviewed entries).

Sub-pathway: phosphatidylglycerol from CDP-diacylglycerol
Step 2 of 2: phosphatidylglycerophosphatase (EC 3.1.3.27). Genes: GPM19_05500 (A0A7X3GZC4), GPM19_03275 (A0A7X3H080)
  a 1,2-diacyl-sn-glycero-3-phospho-(1'-sn-glycero-3'-phosphate) + H2O = a 1,2-diacyl-sn-glycero-3-phospho-(1'-sn-glycerol) + phosphate [RHEA:33751]

Pathway: phosphatidylglycerol biosynthesis (phospholipid metabolism) in Vreelandella zhuhanensis.
